Protoporphyrin-IX biosynthesis in Roseburia hominis A2-183

Class: Porphyrin-containing compound metabolism. Proteins placed by automatic annotation (unreviewed entries).

Sub-pathway: 5-aminolevulinate from L-glutamyl-tRNA(Glu)
Step 2 of 2: glutamate-1-semialdehyde 2,1-aminomutase (EC 5.4.3.8). Genes: hemL (RHOM_04605, G2T296)
  (S)-4-amino-5-oxopentanoate = 5-aminolevulinate [RHEA:14265]

Sub-pathway: coproporphyrinogen-III from 5-aminolevulinate
Step 1 of 4: porphobilinogen synthase (EC 4.2.1.24). Genes: RHOM_04600 (G2T295)
  2 5-aminolevulinate = porphobilinogen + 2 H2O + H(+) [RHEA:24064]
